Amino acid metabolism > biosynthesis > glutamate family > glutamate-derived amino acids
Anthoceros agrestis, MapMan bin assignment (PLAZA 5.0)

Identifier: 4.1.1.1
Parent bin: Amino acid metabolism > biosynthesis > glutamate family
Child terms with annotated genes: Amino acid metabolism > biosynthesis > glutamate family > glutamate-derived amino acids > ornithine (5); Amino acid metabolism > biosynthesis > glutamate family > glutamate-derived amino acids > arginine (4); Amino acid metabolism > biosynthesis > glutamate family > glutamate-derived amino acids > gamma-aminobutyrate (GABA) (2); Amino acid metabolism > biosynthesis > glutamate family > glutamate-derived amino acids > proline (4)

Amino acid metabolism > biosynthesis > glutamate family > glutamate-derived amino acids > ornithine (5):
- AagrBONN_evm.TU.Sc2ySwM_344.3516
- AagrBONN_evm.TU.Sc2ySwM_228.5429
- AagrBONN_evm.TU.Sc2ySwM_368.2478
- AagrBONN_evm.TU.Sc2ySwM_117.3897
- AagrBONN_evm.TU.Sc2ySwM_117.1258

Amino acid metabolism > biosynthesis > glutamate family > glutamate-derived amino acids > arginine (4):
AagrBONN_evm.TU.Sc2ySwM_117.1845, AagrBONN_evm.TU.Sc2ySwM_228.578, AagrBONN_evm.TU.Sc2ySwM_362.1891, AagrBONN_evm.TU.Sc2ySwM_228.4817

Amino acid metabolism > biosynthesis > glutamate family > glutamate-derived amino acids > gamma-aminobutyrate (GABA) (2):
- AagrBONN_evm.TU.Sc2ySwM_368.2855
- AagrBONN_evm.TU.Sc2ySwM_117.3824

Amino acid metabolism > biosynthesis > glutamate family > glutamate-derived amino acids > proline (4):
AagrBONN_evm.TU.Sc2ySwM_368.1806, AagrBONN_evm.TU.Sc2ySwM_228.3734, AagrBONN_evm.TU.Sc2ySwM_117.2020, AagrBONN_evm.TU.Sc2ySwM_368.156
